Organism: Striga asiatica. Proteins placed by automatic annotation (unreviewed entries).

Member: beta-ketoacyl-[acyl-carrier-protein] synthase III (EC 2.3.1.180). Genes: STAS_30078 (A0A5A7R5B3)
  malonyl-[ACP] + acetyl-CoA + H(+) = 3-oxobutanoyl-[ACP] + CO2 + CoA [RHEA:12080]
Member: 3-oxoacyl-[acyl-carrier-protein] reductase (EC 1.1.1.100). Genes: STAS_21698 (A0A5A7QIU5)
  a (3R)-hydroxyacyl-[ACP] + NADP(+) = a 3-oxoacyl-[ACP] + NADPH + H(+) [RHEA:17397]
Member: very-long-chain 3-oxoacyl-CoA synthase (EC 2.3.1.199). Genes: STAS_01062 (A0A5A7NY85), STAS_01258 (A0A5A7NZ52), STAS_02403 (A0A5A7P1U3), STAS_04284 (A0A5A7P7H2), STAS_11255 (A0A5A7PPZ5), STAS_11256 (A0A5A7PRU9), STAS_11849 (A0A5A7PSC6), STAS_12449 (A0A5A7PTG0), STAS_12941 (A0A5A7PUT1), STAS_12948 (A0A5A7PUU1), STAS_23983 (A0A5A7QPC1), STAS_29192 (A0A5A7R2Y1), STAS_28707 (A0A5A7R4Y0), STAS_33121 (A0A5A7REQ5), STAS_35677 (A0A5A7RLI0)
  a very-long-chain acyl-CoA + malonyl-CoA + H(+) = a very-long-chain 3-oxoacyl-CoA + CO2 + CoA [RHEA:32727]
Member: very-long-chain (3R)-3-hydroxyacyl-CoA dehydratase (EC 4.2.1.134). Genes: STAS_19033 (A0A5A7QAG5), STAS_27646 (A0A5A7QY98)
  a very-long-chain (3R)-3-hydroxyacyl-CoA = a very-long-chain (2E)-enoyl-CoA + H2O [RHEA:45812]
Other members. Genes: STAS_04046 (A0A5A7P6H3), STAS_15817 (A0A5A7Q236), STAS_20034 (A0A5A7QE46)

Pathway: fatty acid biosynthesis (lipid metabolism) in Striga asiatica.
